# Protein modification > phosphorylation > protein serine/threonine phosphatase superfamily > PPP Fe-Zn-dependent phosphatase families > PP1-class phosphatase

Organism: Brassica napus
Source: MapMan bin assignment (PLAZA 5.0)

Genes assigned to this bin (31):
- A02p07330
- A02p38780
- A03p11890
- A03p22330
- A03p26170
- A03p29320
- A03p34210
- A05p06560
- A05p16050
- A06p20720
- A06p37300
- A06p47870
- A09p14100
- A09p27910
- A10p16340
- C02p12790
- C02p58330
- C03p13970
- C03p26450
- C03p31260
- C03p35420
- C03p41600
- C03p70970
- C04p07660
- C04p21640
- C05p61630
- C07p25960
- C07p41160
- C09p16990
- C09p35380
- C09p51400

Identifier: 18.4.25.1.1
Parent bin: Protein modification > phosphorylation > protein serine/threonine phosphatase superfamily > PPP Fe-Zn-dependent phosphatase families
